Gut microbiome atlas model msp_0320: Glutathione metabolism
Organism: unclassified Prevotella (metagenomic species pangenome msp_0320)
7 reactions.
The model file names no subsystems; reactions are grouped by the subsystem or pathway that their identifiers have in BiGG, VMH, KEGG or MetaCyc, so a group may be only a fragment of its pathway.

1. Isocitrate:NADP+ oxidoreductase (decarboxylating) (rxn00198), EC 1.1.1.42
   NADP + Isocitrate → NADPH + CO2 + 2-Oxoglutarate  (cytosol)

2. Glutathione:hydrogen-peroxide oxidoreductase (rxn00205), EC 1.11.1.9
   H2O2 + 2 GSH → 2 H2O + Oxidized glutathione  (cytosol)

3. glutathione hydralase (periplasmic) (rxn00350), EC 2.3.2.2, 3.4.11.4
   H2O + GSH ⇌ L-Glutamate + Cys-Gly  (cytosol)

4. membrane alanyl aminopeptidase (rxn00650), EC 3.4.11.2, 3.4.11.1, 3.4.11.23, 3.4.13.3
   H2O + Cys-Gly ⇌ Glycine + L-Cysteine  (cytosol)

5. S-adenosylmethioninamine:cadaverine 3-aminopropyltransferase (rxn12049), EC 2.5.1.16
   S-Adenosylmethioninamine + Cadaverine → H+ + 5-Methylthioadenosine + Aminopropylcadaverine  (cytosol)

6. 2'-deoxyribonucleoside-diphosphate:tryparedoxin-disulfide (rxn12053), EC 1.17.4.1
   H2O + 2'-Deoxyribonucleoside diphosphate + Tryparedoxin disulfide → 2 H+ + Ribonucleoside diphosphate + Tryparedoxin  (cytosol)

7. 2'-deoxyribonucleoside-diphosphate:trypanothione-disulfide (rxn12054), EC 1.17.4.1
   TSH + Ribonucleoside diphosphate → H2O + TSST + 2'-Deoxyribonucleoside diphosphate  (cytosol)